LYPD8
Organism: Homo sapiens
Evidence: text mining, prediction, high-throughput screens or automatic expansion of pathway diagrams; not curated as such by hand
Identifier: Q6UX82
Protein name: Ly6/PLAUR domain-containing protein 8

Text-mined or predicted regulation:
- Transcription factors without a cited paper, each regulates transcription of LYPD8: SATB1 [ReMap, DoRothEA confidence D]

Intercellular roles and location: cell surface, ecm, plasma membrane, secreted, secreted receptor, transmembrane, transmembrane predicted